EMBL GEMs Sneathiella glossodoripedis JCM 23214, a genome-scale metabolic model of Sneathiella glossodoripedis JCM 23214: subsystems with one or two reactions
The model file names no subsystems; reactions are grouped by the subsystem or pathway that their identifiers have in BiGG, VMH, KEGG or MetaCyc, so a group may be only a fragment of its pathway.

PHAs Metabolism
- (R)-3-Hydroxytetradecanoyl-[acyl-carrier protein] + Coenzyme A <-> Acyl carrier protein + (R)-3-hydroxytetradecanoyl-coa in the cytosol. 3 Hydroxyacyl ACPCoA Transacylase, no gene assigned.
- 3-Oxotetradecanoyl-CoA + H+ + Nicotinamide adenine dinucleotide phosphate - reduced <-> Nicotinamide adenine dinucleotide phosphate + (R)-3-hydroxytetradecanoyl-coa in the cytosol. 3R  3 Hydroxyacyl CoANADP oxidoreductase (EC 1.1.1.36), no gene assigned.

Benzoate degradation
- Coenzyme A + 3-Oxoadipyl-CoA -> Acetyl-CoA + Succinyl-CoA in the cytosol. 3-oxoadipyl-CoA thiolase (EC 2.3.1.174), encoded by WP_025899115.1 or WP_025900152.1.

Propanoate metabolism
- ATP + Coenzyme A + Propionate (n-C3:0) -> AMP + Propanoyl-CoA + Diphosphate in the cytosol. Acetyl-CoA synthase (propionate) (EC 6.2.1.17), encoded by WP_025899753.1.
- Coenzyme A + Nicotinamide adenine dinucleotide + (S)-Methylmalonate semialdehyde -> CO2 + Nicotinamide adenine dinucleotide - reduced + Propanoyl-CoA in the cytosol. (S)-Methylmalonate semialdehyde:NAD+ oxidoreductase (CoA-propanoylating) (EC 1.2.1.27), no gene assigned.

Nucleotides
- DAMP + DATP <-> 2 DADP in the cytosol. Adenylate kinase (d form), encoded by WP_025899894.1.

Purine metabolism (De novo)
- 5-amino-1-(5-phospho-D-ribosyl)imidazole + ATP + CO2 + H2O -> 5-amino-1-(5-phospho-D-ribosyl)imidazole-4-carboxylate + ADP + 2 H+ + Phosphate in the cytosol. Phosphoribosylaminoimidazole carboxylase  ATP dependent, encoded by WP_025899380.1 and WP_025899381.1.

IMP Biosynthesis
- 5-amino-1-(5-phospho-D-ribosyl)imidazole + CO2 <-> 5-amino-1-(5-phospho-D-ribosyl)imidazole-4-carboxylate + H+ in the cytosol. Phosphoribosylaminoimidazole carboxylase (EC 4.1.1.21), encoded by WP_025899380.1 and WP_025899381.1.

Amino Acid Metabolism
- L-Alanine + H2O + Nicotinamide adenine dinucleotide -> H+ + Nicotinamide adenine dinucleotide - reduced + Ammonium + Pyruvate in the cytosol. L-alanine dehydrogenase (EC 1.4.1.1), encoded by WP_025899982.1.
- N2-Acetyl-L-ornithine + L-Glutamate <-> N-Acetyl-L-glutamate + Ornithine in the cytosol. Ornithine transacetylase (EC 2.3.1.35), encoded by WP_025898467.1 or WP_025900034.1.

Stickland Reaction
- 2-Oxoglutarate + D-Alanine <-> D-Glutamate + Pyruvate in the cytosol. D-alanine transaminase (EC 2.6.1.21), encoded by WP_037493247.1.

Glycerolipid metabolism
- D-Glyceraldehyde + H+ + Nicotinamide adenine dinucleotide phosphate - reduced -> Glycerol + Nicotinamide adenine dinucleotide phosphate in the cytosol. Alcohol dehydrogenase  glycerol  NADP (EC 1.1.1.72), encoded by WP_025899962.1.
- D-Glyceraldehyde + H2O + Nicotinamide adenine dinucleotide -> (R)-Glycerate + 2 H+ + Nicotinamide adenine dinucleotide - reduced in the cytosol. D-Glyceraldehyde dehydrogenase (EC 1.2.1.3), encoded by WP_025899697.1.

beta-Alanine metabolism
- Beta-Alanine + Pyruvate <-> L-Alanine + Malonate semialdehyde in the cytosol. B alanine pyruvate aminotransferase (EC 2.6.1.18), no gene assigned.

Alternate Carbon and Nitrogen source, Amines and Polyamines Metabolism
- Betaine aldehyde + H2O + Nicotinamide adenine dinucleotide phosphate -> Glycine betaine + 2 H+ + Nicotinamide adenine dinucleotide phosphate - reduced in the cytosol. Betaine-aldehyde dehydrogenase (EC 1.2.1.8), encoded by WP_025899561.1.
- H2O + Choline sulfate -> Choline + H+ + Sulfate in the cytosol. CHOLINE-SULFATASE-RXN (EC 3.1.6.6), encoded by WP_025898832.1.

Cellulose Metabolism
- Phosphate + Cellobiose <-> D-Glucose 1-phosphate + D-Glucose in the cytosol. Cellobiose phosphorylase (EC 2.4.1.20), no gene assigned.

Other Amino Acid Metabolism
- Choline + Nicotinamide adenine dinucleotide -> Betaine aldehyde + H+ + Nicotinamide adenine dinucleotide - reduced in the cytosol. Choline dehydrogenase (EC 1.1.1.1), encoded by WP_025898390.1 or WP_025900104.1.
- D-Alanine + H2O + O2 -> Hydrogen peroxide + Ammonium + Pyruvate in the cytosol. D amino acid oxidase (EC 1.4.3.3), encoded by WP_025897698.1.

Other function
- Choline + Flavin adenine dinucleotide oxidized -> Betaine aldehyde + Flavin adenine dinucleotide reduced in the cytosol. Choline dehydrogenase  FAD dependent (EC 1.1.99.1), encoded by WP_025898390.1.

Pyrimidine metabolism
- CTP + H+ + H2O -> Ammonium + UTP in the cytosol. DCTP deaminase (EC 3.5.4.13), encoded by WP_025898012.1.
- H+ + IDP + Phosphoenolpyruvate -> ITP + Pyruvate in the cytosol. Pyruvate kinase(5) (EC 2.7.1.40), no gene assigned.

Phenylacetyl-CoA pathway
- Coenzyme A + 2 H2O + 1,2-Dihydroxy-1,2-dihydrophenylacetyl-CoA -> (3S)-3-Hydroxyadipyl-CoA + Acetyl-CoA + H+ + H2 in the cytosol. 1,2-Dihydroxy-1,2-dihydrophenylacetyl-CoA Hydratase/Isomerase/Ketothiolase complex, encoded by (WP_025898101.1 and WP_025899114.1 and WP_025899115.1) or (WP_025899114.1 and WP_025899115.1 and WP_025899713.1).

Fatty Acid Metabolism
- 3 H+ + Malonyl-CoA + 2 Nicotinamide adenine dinucleotide phosphate - reduced + Octadecanoate (n-C18:0) -> CO2 + Coenzyme A + H2O + 2 Nicotinamide adenine dinucleotide phosphate + Arachidic acid in the cytosol. FAS200, no gene assigned.

Methane metabolism
- Formate + Nicotinamide adenine dinucleotide -> CO2 + Nicotinamide adenine dinucleotide - reduced in the cytosol. Formate dehydrogenase (EC 1.2.1.2), encoded by WP_025898287.1 and WP_025899854.1.

Respiratory chain
- Nicotinamide adenine dinucleotide phosphate + Reduced ferredoxin <-> H+ + Nicotinamide adenine dinucleotide phosphate - reduced + Oxidized ferredoxin in the cytosol. FRDO (EC 1.18.1.2), encoded by WP_025898066.1 and WP_037492599.1.

Glycolysis
- Flavin adenine dinucleotide oxidized [cytosol] + D-Gluconate [periplasm] <-> Flavin adenine dinucleotide reduced [cytosol] + 2-Dehydro-D-gluconate [periplasm]. GADktpp (EC 1.1.99.3), no gene assigned.

One carbon pool by folate
- 5,6,7,8-Tetrahydrofolate + S Aminomethyldihydrolipoylprotein -> 5,10-Methylenetetrahydrofolate + Ammonium + Dihydrolipolprotein in the cytosol. Glycine cleavage complex (EC 2.1.2.10), encoded by WP_051548055.1 or (WP_025898175.1 and WP_051548055.1).

Galactose metabolism
- H2O + Tryptophanyl-beta-D-glucuronide -> D-Glucuronate + H+ + L-Tryptophan in the cytosol. Beta-glucuronidase (tryptophanyl), no gene assigned.
- L-Tryptophan + UDP-D-glucuronate <-> UDP + Tryptophanyl-beta-D-glucuronide in the cytosol. Glucuronosyltransferase (tryptophanyl), no gene assigned.

Glutamate metabolism
- ATP + L-Glutamate + Ammonium -> ADP + L-Glutamine + H+ + Phosphate in the cytosol. Glutamine synthetase (EC 6.3.1.2), no gene assigned.
- 2-Oxoglutarate + L-Glutamine + H+ + Nicotinamide adenine dinucleotide phosphate - reduced -> 2 L-Glutamate + Nicotinamide adenine dinucleotide phosphate in the cytosol. Glutamate synthase (NADPH) (EC 1.4.1.13), encoded by WP_025897277.1 and WP_025897279.1.

Calvin cycle/Pentose phosphate pathway
- (R)-S-Lactoylglutathione <-> Reduced glutathione + Methylglyoxal in the cytosol. Glyoxalase I; Ni-dependent (EC 4.4.1.5), no gene assigned.

Purine metabolism
- Guanosine + H2O -> Guanine + D-Ribose in the cytosol. Gnnuc (EC 3.2.2.8), encoded by WP_025899192.1.

Terpenoid backbone biosynthesis
- Hydroxymethylglutaryl CoA -> Acetoacetate + Acetyl-CoA in the cytosol. Hydroxymethylglutaryl-CoA lyase (EC 4.1.3.4), encoded by WP_025899855.1.

Channel-type facilitator
- Potassium [cytosol] + H+ [extracellular space] -> H+ [cytosol] + Potassium [extracellular space]. Potassium transport out via proton antiport, encoded by WP_025899135.1.

Anaplerotic Pathway
- Menaquinol 8 + 2 Pyruvate + Dihydrolipoyl carrier protein LarG <-> 2 D-Lactate + Menaquinone 8 + Lipoyl carrier protein LarG in the cytosol. Lactate dehydrogenase, no gene assigned.

Fructose and mannose metabolism
- GTP + H+ + D-Mannose 1-phosphate -> GDP-D-mannose + Diphosphate in the cytosol. Mannose 1 phosphate guanylyltransferase (EC 2.7.7.13), encoded by WP_025897442.1 or WP_025900149.1.
- Nicotinamide adenine dinucleotide + D-Sorbitol -> D-Fructose + H+ + Nicotinamide adenine dinucleotide - reduced in the cytosol. D sorbitol dehydrogenase  D fructose producing (EC 1.1.1.15), encoded by WP_025897693.1.

Inositol phosphate metabolism
- D-Glucose 6-phosphate -> 1D-myo-Inositol 1-phosphate in the cytosol. Myo Inositol 1 phosphate synthase (EC 5.5.1.4), encoded by WP_025899513.1.

Inositol Metabolism
- Coenzyme A + Malonate semialdehyde + Nicotinamide adenine dinucleotide -> Acetyl-CoA + CO2 + Nicotinamide adenine dinucleotide - reduced in the cytosol. Methylmalonate-semialdehyde dehydrogenase (malonic semialdehyde) (EC 1.2.1.27), no gene assigned.

Other
- H+ + Ammonia <-> Ammonium in the cytosol. Ammomnium proton dissociation, spontaneous (no gene).

Biomass and maintenance functions
- ATP + H2O -> ADP + H+ + Phosphate in the cytosol. Nucleoside-triphosphatase (ATP) (EC 3.6.4.9), encoded by WP_025897590.1.
- ATP + H2O -> ADP + H+ + Phosphate in the cytosol. ATP maintenance requirement (EC 3.6.1.15, 3.6.1.3, 3.6.1.5), spontaneous (no gene).

Nitrite metabolism
- Nitrate + Reduced thioredoxin -> H2O + Nitrite + Oxidized thioredoxin in the cytosol. NTRARz, encoded by WP_025898216.1.

Aromatic Acid Breakdown
- Phenylacetic acid [extracellular space] <-> Phenylacetic acid [periplasm]. Phenylacetic acid transport via outer membrane porin, encoded by WP_025899816.1.

Phenylalanine metabolism
- H2 + O2 + Phenylacetyl-CoA -> 1,2-Dihydroxy-1,2-dihydrophenylacetyl-CoA in the cytosol. Phenylacetyl-CoA oxygenase/reductase, encoded by WP_025898848.1 and WP_025899507.1 and WP_025899508.1 and WP_025899509.1 and WP_025899511.1.

Respiration
- ATP + Diphosphate -> ADP + Inorganic triphosphate in the cytosol. Polyphosphate kinase, encoded by WP_025898898.1.

Nucleotides and nucleic acids
- ATP + 2-(Formamido)-N1-(5-phospho-D-ribosyl)acetamidine -> ADP + 5-amino-1-(5-phospho-D-ribosyl)imidazole + H+ + Phosphate in the cytosol. Phosphoribosylaminoimidazole synthetase (EC 6.3.3.1), encoded by WP_025898892.1.
- 2 H2O + O2 + Urate -> Allantoin + CO2 + Hydrogen peroxide in the cytosol. Uricase (EC 1.7.3.3), encoded by WP_025899652.1 or WP_025899655.1.

Vitamin B6 metabolism
- O2 + Pyridoxine -> Hydrogen peroxide + Pyridoxal in the cytosol. Pyridoxine oxidase (EC 1.4.3.5), encoded by WP_025899409.1 or WP_051548138.1.

Pyridoxine Metabolism
- 2 Hydrogen peroxide + Pyridoxamine -> 2 H2O + Ammonium + 0.5 O2 + Pyridoxal in the cytosol. Pyridoxal oxidase (EC 1.4.3.5), encoded by WP_025899409.1.

Alternate Carbon source
- H2O + Raffinose -> D-Fructose + Melibiose in the periplasm. Raffinose hydrolase (EC 3.2.1.26), no gene assigned.

PEP-dependent transporter
- Phosphoenolpyruvate [cytosol] + D-Sorbitol [extracellular space] -> Pyruvate [cytosol] + D-Sorbitol 6-phosphate [cytosol]. D-sorbitol transport via PEP:Pyr PTS, no gene assigned.

Secondary transporters
- H+ [extracellular space] + D-Sorbitol [extracellular space] -> H+ [cytosol] + D-Sorbitol [cytosol]. D sorbitol transport in via proton symport, no gene assigned.

Alanine, aspartate and glutamate metabolism
- Pyruvate + L-Serine <-> L-Alanine + Hydroxypyruvate in the cytosol. Serine-pyruvate aminotransferase (EC 2.6.1.51), encoded by WP_025897941.1.

Oxidoreduction of electron transfer metabolites
- H+ + Nicotinamide adenine dinucleotide phosphate - reduced + Succinyl-CoA <-> Coenzyme A + Nicotinamide adenine dinucleotide phosphate + Succinic semialdehyde in the cytosol. Succinyl-coA reductase (NADPH) (EC 1.2.1.76), encoded by WP_025898883.1.

SUCC transport
- ATP [cytosol] + H2O [cytosol] + Succinate [extracellular space] -> ADP [cytosol] + H+ [cytosol] + Phosphate [cytosol] + Succinate [cytosol]. Succinate transport via ABC system, encoded by WP_025898228.1.

FUM transport
- Succinate [cytosol] + Fumarate [extracellular space] <-> Fumarate [cytosol] + Succinate [extracellular space]. Succinate:fumarate antiporter, no gene assigned.

Lipopolysaccharide biosynthesis
- DTDP-L-rhamnose + Nicotinamide adenine dinucleotide phosphate <-> DTDP-4-dehydro-6-deoxy-L-mannose + H+ + Nicotinamide adenine dinucleotide phosphate - reduced in the cytosol. DTDP-4-dehydrorhamnose reductase (EC 1.1.1.133), encoded by WP_025899210.1.

Cofactor and Prosthetic Group Metabolism
- Hydrogen peroxide + Reduced thioredoxin -> 2 H2O + Oxidized thioredoxin in the cytosol. Hydrogen peroxide reductase (thioredoxin) (EC 1.11.1.16), encoded by WP_025897443.1 and WP_025898567.1.

Nucleotide interconversion
- DUMP + Reduced FMN + 5,10-Methylenetetrahydrofolate -> DTMP + FMN + 5,6,7,8-Tetrahydrofolate in the cytosol. TMDSf (EC 2.1.1.45), no gene assigned.

Thiamine metabolism
- H2O + Thiamin -> 4-Amino-5-hydroxymethyl-2-methylpyrimidine + 4-Methyl-5-(2-hydroxyethyl)-thiazole + H+ in the cytosol. Thiaminase (EC 3.5.99.2), encoded by WP_037493183.1.

Tryptophan metabolism
- 2-Oxoglutarate + L-Tryptophan <-> L-Glutamate + Indolepyruvate in the cytosol. Tryptophan transaminase (EC 2.6.1.27), encoded by WP_025898564.1 or WP_025899099.1 or WP_025899971.1.

UREA CYCLE
- 2 H+ + H2O + Urea -> CO2 + 2 Ammonium in the cytosol. Urease (EC 3.5.1.5), encoded by (WP_025897927.1 and WP_025897928.1 and WP_025897929.1) or (WP_025897925.1 and WP_025897927.1 and WP_025897928.1 and WP_025897929.1 and WP_025897931.1 and WP_025897932.1 and WP_025897933.1).

Transport, ABC system
- ATP [cytosol] + H2O [cytosol] + Urea [periplasm] -> ADP [cytosol] + H+ [cytosol] + Phosphate [cytosol] + Urea [cytosol]. Urea transport via ABC system (periplasm), encoded by WP_025897918.1 and WP_025897922.1 and WP_025897923.1 and WP_025897924.1 and WP_025899496.1.

Aromatic Compounds Degradation, Toluene Pathway
- H+ + Nicotinamide adenine dinucleotide - reduced + O2 + Toluene -> H2O + Nicotinamide adenine dinucleotide + Benzyl alcohol in the cytosol. Toluene monooxygenase  pWW0 (EC 1.14.13, 1.14.13.), no gene assigned.